Organism: Linum usitatissimum
Source: FlaxCyc enzyme list, placed on PMN pathways by enzyme name (computationally predicted pathway/genome database)

Steps:
1. a ceramide + H2O => a sphingoid base + a fatty acid (EC 3.5.1.23)
   no enzyme is linked to this step in the database
2. a sphingoid base + ATP => a sphingoid 1-phosphate + ADP + H+ (EC 2.7.1.91)
   enzyme: sphingoid base kinase, encoded by LUS10011246.G, LUS10018439.G
3. a sphingoid 1-phosphate => O-phosphoethanolamine + an aldehyde
   no enzyme is linked to this step in the database

Genes (2): LUS10011246.G, LUS10018439.G

The pathway described above is: ceramide degradation

Identifier: PWY-6483
Pathway class: Fatty Acid and Lipid Degradation
Evidence in the reference record: computational

Summary (from the reference record of this pathway):
General Background Sphingolipids are ubiquitous cell components present in eukaryotes and bacteria. A sphingolipid molecule is typically composed of a long-chain base (LCB, also known as sphingoid base), an amide linked fatty acyl chain, and a polar head. Ceramides (without a polar head group), glycosylceramides, and glycosylinositolphosphoceramides (GIPCs) are the predominant plant sphingolipids. Sphingomyelin, with phosphocholine as the polar head group, is the major sphingolipid in animals. Yeast contains predominantly inositolphosphoceramides (reviewed in [PMID 20028469]. Some physiological roles of sphingolipids have been determined. Ceramides have been well known as inducers of programmed cell death in animal cells, and the same role was evidenced in plants (reviewed in [PMID 20028469]). In plants, GIPCs are involved in maintaining Golgi and ER integrity, in symbiosis, and function as GPI anchors for proteins (reviewed in [PMID 20028469]). Glycosylsphingolipids play roles in increasing plasma membrane stability, reducing ion permeability and pathogenesis. They were also implicated in chilling and freezing tolerance, as well as drought tolerance in plants (reviewed in [PMID 20028469]). Free LCBs (sphingoids) and phosphorylated LCBs (LCB-Ps, sphingoid 1-phosphates) were implicated as mediators of cellular responses. Like ceramides, LCBs were shown to promote programmed cell death in mammalian and plant cells. LCB-Ps were shown to be signaling intermediates in various cellular responses such as proliferation, differentiation, and cytoskeleton organization (reviewed in [PMID 20028469]). About This Pathway Ceramides are degraded by ceramidases. Ceramidases hydrolyze the N-acyl linkage between the long chain bases and the fatty acyl moieties. Ceramidases have been well characterized from human, yeast and a number of other organisms. The only characterized plant ceramidase is a rice ceramidase which however did not act with any of the predominant plant ceramides in vitro [PMID 18547394]. Expressing the rice ceramidase in a yeast mutant increased the yeast endogenous phytoceramide level, which indicated a reverse ceramidase activity of the rice enzyme. The in planta role of this plant ceramidase is unclear. Free long chain bases liberated from ceramides are further degraded into corresponding aldehydes and a phosphorylethanolamine via the intermediate long chain base 1-phosphates.
